Glyoxylate and dicarboxylate metabolism - Pengzhenrongella phosphoraccumulans
KEGG pathway pphp00630
Organism: Pengzhenrongella phosphoraccumulans (Prokaryotes > Bacteria > Actinomycetota > Pengzhenrongella)
Genes are placed on KEGG's reference pathway by orthology. The organism may not use every step.
Class: Metabolism > Carbohydrate metabolism

[Glyoxylate cycle (module M00012, complete in this genome)]
(1) Acetyl-CoA + Oxaloacetate <=> Citrate. Citrate + CoA <=> Acetyl-CoA + H2O + Oxaloacetate (R00351, EC 2.3.3.1, 2.3.3.5). Catalysed by citrate synthase: VTA80_05070; 2-methylcitrate synthase: VTA80_05430.
(2) Citrate <=> cis-Aconitate. Citrate <=> cis-Aconitate + H2O (R01325, EC 4.2.1.3). Catalysed by aconitate hydratase A / 2-methylisocitrate dehydratase: VTA80_02285.
(3) cis-Aconitate <=> Isocitrate. Isocitrate <=> cis-Aconitate + H2O (R01900, EC 4.2.1.3). Catalysed by aconitate hydratase A / 2-methylisocitrate dehydratase: VTA80_02285.
(4) Isocitrate => Glyoxylate. Isocitrate <=> Succinate + Glyoxylate (R00479, EC 4.1.3.1). Catalysed by isocitrate/methylisocitrate lyase: aceA (VTA80_08515).
(5) Acetyl-CoA + Glyoxylate <=> (S)-Malate. (S)-Malate + CoA <=> Acetyl-CoA + H2O + Glyoxylate (R00472, EC 2.3.3.9). Catalysed by malate synthase: aceB (VTA80_08510).
(6) (S)-Malate <=> Oxaloacetate. (S)-Malate + NAD+ <=> Oxaloacetate + NADH + H+ (R00342, EC 1.1.1.37). Catalysed by malate dehydrogenase: VTA80_12875, VTA80_21995.

[Further reactions]
Acetyl-CoA => Acetoacetyl-CoA. 2 Acetyl-CoA <=> CoA + Acetoacetyl-CoA (R00238, EC 2.3.1.9). Catalysed by acetyl-CoA C-acetyltransferase: VTA80_02280, VTA80_04330, VTA80_07830.
(R)-3-Hydroxybutanoyl-CoA => Crotonoyl-CoA. (R)-3-Hydroxybutanoyl-CoA <=> Crotonoyl-CoA + H2O (R03027, EC 4.2.1.55). Catalysed by 3-hydroxybutyryl-CoA dehydratase: VTA80_04310.
Propanoyl-CoA => (S)-Methylmalonyl-CoA. ATP + Propanoyl-CoA + HCO3- <=> ADP + Orthophosphate + (S)-Methylmalonyl-CoA (R01859, EC 6.4.1.3). Catalysed by acetyl-CoA/propionyl-CoA/long-chain acyl-CoA carboxylase, biotin carboxylase, biotin carboxyl carrier protein: VTA80_04875; propionyl-CoA/long-chain acyl-CoA carboxylase carboxyl transferase subunit: VTA80_04845.
2-Phosphoglycolate => Glycolate. 2-Phosphoglycolate + H2O <=> Glycolate + Orthophosphate (R01334, EC 3.1.3.18). Catalysed by phosphoglycolate phosphatase: VTA80_17725.
Hydrogen peroxide => Oxygen. 2 Hydrogen peroxide <=> Oxygen + 2 H2O (R00009, EC 1.11.1.6). Catalysed by catalase: VTA80_17995.
Glyoxylate + L-Glutamate => 2-Oxoglutarate + Glycine. Glycine + 2-Oxoglutarate <=> Glyoxylate + L-Glutamate (R00372, EC 2.6.1.-). Catalysed by 2-aminoadipate transaminase: VTA80_09265.
Glyoxylate => Glycine. L-Alanine + Glyoxylate <=> Pyruvate + Glycine (R00369, EC 2.6.1.-). Catalysed by 2-aminoadipate transaminase: VTA80_09265.
Glycine => Ammonia. Glycine + Tetrahydrofolate + NAD+ <=> 5,10-Methylenetetrahydrofolate + Ammonia + CO2 + NADH + H+ (R01221, EC 1.4.1.27). Catalysed by glycine cleavage system P protein (glycine dehydrogenase): gcvP (VTA80_08465); dihydrolipoyl dehydrogenase: lpdA (VTA80_02645); glycine cleavage system T protein (aminomethyltransferase): gcvT (VTA80_08460); glycine cleavage system H protein: gcvH (VTA80_08455).
2-Oxoglutarate + Glyoxylate => 2-Hydroxy-3-oxoadipate. 2-Hydroxy-3-oxoadipate + CO2 <=> 2-Oxoglutarate + Glyoxylate (R00474, EC 2.2.1.5). Catalysed by multifunctional 2-oxoglutarate metabolism enzyme: VTA80_14630.
L-Glutamate => L-Glutamine. ATP + L-Glutamate + Ammonia <=> ADP + Orthophosphate + L-Glutamine (R00253, EC 6.3.1.2). Catalysed by glutamine synthetase: glnA (VTA80_02745), glnA (VTA80_02905).
D-Glycerate => 2-Phospho-D-glycerate. D-Glycerate + ATP <=> 2-Phospho-D-glycerate + ADP (R08572, EC 2.7.1.165). Catalysed by glycerate 2-kinase: VTA80_02575.
Acetate => Acetyl-CoA. ATP + Acetate + CoA <=> AMP + Diphosphate + Acetyl-CoA (R00235, EC 6.2.1.1). Catalysed by acetyl-CoA synthetase: acs (VTA80_07440).
4-Hydroxy-2-oxoglutarate <=> Pyruvate + Glyoxylate (R00470, EC 4.1.3.42). Catalysed by 2-dehydro-3-deoxyphosphogluconate aldolase / (4S)-4-hydroxy-2-oxoglutarate aldolase: eda (VTA80_11430), eda (VTA80_15355).
N-Formylderivatives => Formate. 10-Formyltetrahydrofolate + H2O <=> Formate + Tetrahydrofolate (R00944, EC 3.5.1.10). Catalysed by formyltetrahydrofolate deformylase: purU (VTA80_12905).

[Modules complete in this genome]
Glyoxylate cycle (M00012)
Glycine cleavage system (M00621)
